7,8-dihydroneopterin triphosphate biosynthesis in Mucilaginibacter pineti

Class: Cofactor biosynthesis. Proteins placed by automatic annotation (unreviewed entries).

Sub-pathway: 7,8-dihydroneopterin triphosphate from GTP
Step 1 of 1: GTP cyclohydrolase I (EC 3.5.4.16). Genes: folE (SAMN05216464_10716, A0A1G7DK63)
  GTP + H2O = 7,8-dihydroneopterin 3'-triphosphate + formate + H(+) [RHEA:17473]
